Organism: Thelazia callipaeda. Proteins placed by automatic annotation (unreviewed entries).

Member: glutamate synthase (NADH) (EC 1.4.1.14). Genes: TCLT_LOCUS1063 (A0A0N5CLR5)
  2 L-glutamate + NAD(+) = L-glutamine + 2-oxoglutarate + NADH + H(+) [RHEA:13753]

Pathway: nitrogen metabolism (energy metabolism) in Thelazia callipaeda.
